Dopamine biosynthesis in Cebus imitator

Class: Catecholamine biosynthesis. Proteins placed by automatic annotation (unreviewed entries).

Sub-pathway: dopamine from L-tyrosine
Step 1 of 2: tyrosine 3-monooxygenase (EC 1.14.16.2). Genes: TH (A0A2K5R664)
  (6R)-L-erythro-5,6,7,8-tetrahydrobiopterin + L-tyrosine + O2 = (4aS,6R)-4a-hydroxy-L-erythro-5,6,7,8-tetrahydrobiopterin + L-dopa [RHEA:18201]
